A KEGG organism pathway
Organism: Parerythrobacter aurantius (Prokaryotes > Bacteria > Alphaproteobacteria > Parerythrobacter)
The steps and any description are KEGG's general ones. This genome's genes are matched to them by orthology.
Only part of this genome's gene assignments is listed here.

[Reactions]
  trans-3-Chloro-2-propene-1-ol => trans-3-Chloroallyl aldehyde. trans-3-Chloro-2-propene-1-ol + NAD+ <=> trans-3-Chloroallyl aldehyde + NADH + H+ (R05233, EC 1.1.1.1). Catalysed by S-(hydroxymethyl)glutathione dehydrogenase / alcohol dehydrogenase: WAB17_07890.
  cis-3-Chloro-2-propene-1-ol => cis-3-Chloroallyl aldehyde. cis-3-Chloro-2-propene-1-ol + NAD+ <=> cis-3-Chloroallyl aldehyde + NADH + H+ (R05234, EC 1.1.1.1). Catalysed by S-(hydroxymethyl)glutathione dehydrogenase / alcohol dehydrogenase: WAB17_07890.

The pathway described above: Chloroalkane and chloroalkene degradation - Parerythrobacter aurantius
KEGG pathway paui00625
Class: Metabolism > Xenobiotics biodegradation and metabolism
